3,4-dihydroxybenzoate biosynthesis in Elsinoe batatas

Class: Aromatic compound metabolism. Proteins placed by automatic annotation (unreviewed entries).

Sub-pathway: 3,4-dihydroxybenzoate from 3-dehydroquinate
Step 1 of 2: 3-dehydroquinate dehydratase (EC 4.2.1.10). Genes: qutE (KVT40_000310, A0A8K0PGB5)
  3-dehydroquinate = 3-dehydroshikimate + H2O [RHEA:21096]
